Cell cycle organisation > cell cycle control > cyclin-dependent regulation > cyclin activities > cyclin (CYCJ)
Tripterygium wilfordii, MapMan bin assignment (PLAZA 5.0)

Identifier: 13.1.1.1.6
Parent bin: Cell cycle organisation > cell cycle control > cyclin-dependent regulation > cyclin activities

Genes assigned to this bin (1):
- TWI53G0076
